Organism: Acidithiobacillus thiooxidans ATCC 19377. Proteins placed by automatic annotation (unreviewed entries).

Sub-pathway: S-adenosyl-L-methionine from L-methionine
Step 1 of 1: methionine adenosyltransferase (EC 2.5.1.6). Genes: metK (GCD22_03218, A0A543Q517)
  L-methionine + ATP + H2O = S-adenosyl-L-methionine + phosphate + diphosphate [RHEA:21080]

Pathway: S-adenosyl-L-methionine biosynthesis (amino-acid biosynthesis) in Acidithiobacillus thiooxidans ATCC 19377.
